A KEGG organism pathway
Organism: Pectobacterium peruviense (Prokaryotes > Bacteria > Enterobacteria > Pectobacterium)
The steps and any description are KEGG's general ones. This genome's genes are matched to them by orthology.

Reaction sequence 1 (genes listed for only part of it):
Step 1: GTP => Formamidopyrimidine nucleoside triphosphate. GTP + H2O <=> Formamidopyrimidine nucleoside triphosphate (R00428, EC 3.5.4.16). Catalysed by GTP cyclohydrolase IA: folE (DUT67_12745).
Step 2: Formamidopyrimidine nucleoside triphosphate => 2,5-Diaminopyrimidine nucleoside triphosphate. Formamidopyrimidine nucleoside triphosphate + H2O <=> 2,5-Diaminopyrimidine nucleoside triphosphate + Formate (R05046, EC 3.5.4.16). Catalysed by GTP cyclohydrolase IA: folE.
Step 3: 2,5-Diaminopyrimidine nucleoside triphosphate <=> 2,5-Diamino-6-(5'-triphosphoryl-3',4'-trihydroxy-2'-oxopentyl)-amino-4-oxopyrimidine (R05048, EC 3.5.4.16). Catalysed by GTP cyclohydrolase IA: folE.
Step 4: 2,5-Diamino-6-(5'-triphosphoryl-3',4'-trihydroxy-2'-oxopentyl)-amino-4-oxopyrimidine => 7,8-Dihydroneopterin 3'-triphosphate. 7,8-Dihydroneopterin 3'-triphosphate + H2O <=> 2,5-Diamino-6-(5'-triphosphoryl-3',4'-trihydroxy-2'-oxopentyl)-amino-4-oxopyrimidine (R04639, EC 3.5.4.16). Catalysed by GTP cyclohydrolase IA: folE.
Step 5: 7,8-Dihydroneopterin 3'-triphosphate => Dihydroneopterin phosphate. 7,8-Dihydroneopterin 3'-triphosphate + H2O <=> Dihydroneopterin phosphate + Diphosphate (R04638, EC 3.6.1.67). Catalysed by dihydroneopterin triphosphate diphosphatase: nudB (DUT67_12015).
Step 6: Dihydroneopterin phosphate => 7,8-Dihydroneopterin. Reaction R04621. No gene is listed for this step.
  Alternative to steps 5-6: 7,8-Dihydroneopterin 3'-triphosphate => 7,8-Dihydroneopterin. 7,8-Dihydroneopterin 3'-triphosphate + 3 H2O <=> 7,8-Dihydroneopterin + 3 Orthophosphate (R04620, EC 3.1.3.1). Catalysed by alkaline phosphatase: DUT67_01780.
Step 7: 7,8-Dihydroneopterin => 6-(Hydroxymethyl)-7,8-dihydropterin. 7,8-Dihydroneopterin <=> Glycolaldehyde + 6-(Hydroxymethyl)-7,8-dihydropterin (R03504, EC 4.1.2.25). Catalysed by 7,8-dihydroneopterin aldolase/epimerase/oxygenase: folB (DUT67_04265).
Step 8: 6-(Hydroxymethyl)-7,8-dihydropterin => 6-Hydroxymethyl-7,8-dihydropterin diphosphate. ATP + 6-(Hydroxymethyl)-7,8-dihydropterin <=> AMP + 6-Hydroxymethyl-7,8-dihydropterin diphosphate (R03503, EC 2.7.6.3). Catalysed by 2-amino-4-hydroxy-6-hydroxymethyldihydropteridine diphosphokinase: folK (DUT67_05820).
Step 9: From the product of step 7: 6-(Hydroxymethyl)-7,8-dihydropterin => Dihydropteroate. 6-(Hydroxymethyl)-7,8-dihydropterin + 4-Aminobenzoate <=> Dihydropteroate + H2O (R03066, EC 2.5.1.15). Catalysed by dihydropteroate synthase: folP (DUT67_18930).
Step 10: From the product of step 8: 6-Hydroxymethyl-7,8-dihydropterin diphosphate => Dihydropteroate. 6-Hydroxymethyl-7,8-dihydropterin diphosphate + 4-Aminobenzoate <=> Diphosphate + Dihydropteroate (R03067, EC 2.5.1.15). Catalysed by dihydropteroate synthase: folP.
Step 11: Dihydropteroate => Dihydrofolate. ATP + Dihydropteroate + L-Glutamate <=> ADP + Orthophosphate + Dihydrofolate (R02237, EC 6.3.2.12, 6.3.2.17). Catalysed by dihydrofolate synthase / folylpolyglutamate synthase: folC (DUT67_07250).
Step 12: Dihydrofolate <=> Tetrahydrofolate. Tetrahydrofolate + NAD+ <=> Dihydrofolate + NADH + H+ (R00936, EC 1.5.1.3). Catalysed by dihydrofolate reductase: folA (DUT67_03160); dihydromonapterin reductase / dihydrofolate reductase: folM (DUT67_09645). Alternatively: Tetrahydrofolate + NADP+ <=> Dihydrofolate + NADPH + H+ (R00939, EC 1.5.1.3). Catalysed by dihydrofolate reductase: folA; dihydromonapterin reductase / dihydrofolate reductase: folM.

Reaction sequence 2:
Step 1: GTP => Formamidopyrimidine nucleoside triphosphate. Reaction R00428 (folE), as in step 1 of reaction sequence 1.
Step 2: Formamidopyrimidine nucleoside triphosphate => 2,5-Diaminopyrimidine nucleoside triphosphate. Reaction R05046 (folE), as in step 2 of reaction sequence 1.
Step 3: 2,5-Diaminopyrimidine nucleoside triphosphate => 2,5-Diamino-6-(5'-triphosphoryl-3',4'-trihydroxy-2'-oxopentyl)-amino-4-oxopyrimidine. Reaction R05048 (folE), as in step 3 of reaction sequence 1.
Step 4: 2,5-Diamino-6-(5'-triphosphoryl-3',4'-trihydroxy-2'-oxopentyl)-amino-4-oxopyrimidine => 7,8-Dihydroneopterin 3'-triphosphate. Reaction R04639 (folE), as in step 4 of reaction sequence 1.
Step 5: 7,8-Dihydroneopterin 3'-triphosphate => 6-Carboxy-5,6,7,8-tetrahydropterin. 7,8-Dihydroneopterin 3'-triphosphate + H2O <=> 6-Carboxy-5,6,7,8-tetrahydropterin + Acetaldehyde + Triphosphate (R09959, EC 4.1.2.50). Catalysed by 6-pyruvoyltetrahydropterin/6-carboxytetrahydropterin synthase: queD (DUT67_04450).
Step 6: 6-Carboxy-5,6,7,8-tetrahydropterin => 7-Carboxy-7-carbaguanine. 6-Carboxy-5,6,7,8-tetrahydropterin <=> 7-Carboxy-7-carbaguanine + Ammonia (R10002, EC 4.3.99.3). Catalysed by 7-carboxy-7-deazaguanine synthase: queE (DUT67_04445).
Step 7: 7-Carboxy-7-carbaguanine => 7-Cyano-7-carbaguanine. 2 ATP + Ammonia + 7-Carboxy-7-carbaguanine <=> 2 AMP + 2 Diphosphate + 7-Cyano-7-carbaguanine (R09978, EC 6.3.4.20). Catalysed by 7-cyano-7-deazaguanine synthase: queC (DUT67_16495).
Step 8: 7-Cyano-7-carbaguanine => 7-Aminomethyl-7-carbaguanine. 7-Aminomethyl-7-carbaguanine + 2 NADP+ <=> 7-Cyano-7-carbaguanine + 2 NADPH + 2 H+ (R07605, EC 1.7.1.13). Catalysed by 7-cyano-7-deazaguanine reductase: queF (DUT67_17115).

Reaction sequence 3:
Step 1: GTP => (8S)-3',8-Cyclo-7,8-dihydroguanosine 5'-triphosphate. GTP + S-Adenosyl-L-methionine + Reduced acceptor <=> (8S)-3',8-Cyclo-7,8-dihydroguanosine 5'-triphosphate + 5'-Deoxyadenosine + L-Methionine + Acceptor (R09394, EC 4.1.99.22). Catalysed by GTP 3',8-cyclase: moaA (DUT67_13405).
Step 2: (8S)-3',8-Cyclo-7,8-dihydroguanosine 5'-triphosphate => Precursor Z. (8S)-3',8-Cyclo-7,8-dihydroguanosine 5'-triphosphate + H2O <=> Precursor Z + Diphosphate (R11372, EC 4.6.1.17). Catalysed by cyclic pyranopterin monophosphate synthase: moaC (DUT67_13395).
Step 3: Precursor Z => Molybdopterin. Precursor Z + 2 Thiocarboxy-[sulfur-carrier protein] <=> Molybdopterin + 2 Sulfur-carrier protein (R09395, EC 2.8.1.12). Catalysed by molybdopterin synthase catalytic subunit: moaE (DUT67_13385).
Step 4: Molybdopterin => Adenylated molybdopterin. ATP + Molybdopterin <=> Diphosphate + Adenylated molybdopterin (R09726, EC 2.7.7.75). Catalysed by molybdopterin adenylyltransferase: moaB (DUT67_13400); molybdopterin adenylyltransferase: mog (DUT67_03055).
Step 5: Adenylated molybdopterin => Molybdoenzyme molybdenum cofactor. Adenylated molybdopterin + Molybdate <=> Molybdoenzyme molybdenum cofactor + AMP + H2O (R09735, EC 2.10.1.1). Catalysed by molybdopterin molybdotransferase: moeA (DUT67_13500).

Further reactions:
  GTP => 2,5-Diamino-6-(5-phospho-D-ribosylamino)pyrimidin-4(3H)-one. GTP + 4 H2O <=> Formate + 2,5-Diamino-6-(5-phospho-D-ribosylamino)pyrimidin-4(3H)-one + 2 Orthophosphate (R00425, EC 3.5.4.25). Catalysed by GTP cyclohydrolase II: ribA (DUT67_09245).
  7,8-Dihydroneopterin 3'-triphosphate => 6-Pyruvoyltetrahydropterin. 7,8-Dihydroneopterin 3'-triphosphate <=> 6-Pyruvoyltetrahydropterin + Triphosphate (R04286, EC 4.2.3.12). Catalysed by 6-pyruvoyltetrahydropterin/6-carboxytetrahydropterin synthase: queD.
  7,8-Dihydroneopterin 3'-triphosphate <=> 7,8-Dihydromonapterin 3'-triphosphate (R11082, EC 5.1.99.7). Catalysed by D-erythro-7,8-dihydroneopterin triphosphate epimerase: folX (DUT67_07305).
  7,8-Dihydroneopterin => 7,8-Dihydroxanthopterin. 7,8-Dihydroneopterin + Oxygen <=> 7,8-Dihydroxanthopterin + Formate + Glycolaldehyde (R11037, EC 1.13.11.81). Catalysed by 7,8-dihydroneopterin aldolase/epimerase/oxygenase: folB.
  7,8-Dihydroneopterin <=> 7,8-Dihydromonapterin (R11073, EC 5.1.99.8). Catalysed by 7,8-dihydroneopterin aldolase/epimerase/oxygenase: folB.
  7,8-Dihydromonapterin => 5,6,7,8-Tetrahydromonapterin. 5,6,7,8-Tetrahydromonapterin + NADP+ <=> 7,8-Dihydromonapterin + NADPH + H+ (R11019, EC 1.5.1.50). Catalysed by dihydromonapterin reductase / dihydrofolate reductase: folM.
  Dihydrofolate <=> Folate. Dihydrofolate + NAD+ <=> Folate + NADH + H+ (R02235, EC 1.5.1.3). Catalysed by dihydrofolate reductase: folA.
  Folate => Tetrahydrofolate. Tetrahydrofolate + 2 NAD+ <=> Folate + 2 NADH + 2 H+ (R00937, EC 1.5.1.3). Catalysed by dihydrofolate reductase: folA.
  Tetrahydrofolate <=> THF-L-glutamate. ATP + Tetrahydrofolate + L-Glutamate <=> ADP + Orthophosphate + THF-L-glutamate (R00942, EC 6.3.2.17). Catalysed by dihydrofolate synthase / folylpolyglutamate synthase: folC.
  Folate => Tetrahydrofolate. Tetrahydrofolate + 2 NADP+ <=> Folate + 2 NADPH + 2 H+ (R00940, EC 1.5.1.3). Catalysed by dihydrofolate reductase: folA.
  Dihydrofolate <=> Folate. Dihydrofolate + NADP+ <=> Folate + NADPH + H+ (R02236, EC 1.5.1.3). Catalysed by dihydrofolate reductase: folA.
  7,8-Dihydrobiopterin => Tetrahydrobiopterin. Tetrahydrobiopterin + NADP+ <=> 7,8-Dihydrobiopterin + NADPH + H+ (R11765, EC 1.5.1.3). Catalysed by dihydrofolate reductase: folA.
  Molybdoenzyme molybdenum cofactor => Guanylyl molybdenum cofactor. Molybdoenzyme molybdenum cofactor + GTP <=> Guanylyl molybdenum cofactor + Diphosphate (R11581, EC 2.7.7.77). Catalysed by molybdenum cofactor guanylyltransferase: mobA (DUT67_21910).
  Chorismate => 4-Amino-4-deoxychorismate. Chorismate + L-Glutamine <=> 4-Amino-4-deoxychorismate + L-Glutamate (R01716, EC 2.6.1.85). Catalysed by para-aminobenzoate synthetase component II: DUT67_02110; para-aminobenzoate synthetase component I: pabB (DUT67_11435).
  4-Amino-4-deoxychorismate => 4-Aminobenzoate. 4-Amino-4-deoxychorismate <=> 4-Aminobenzoate + Pyruvate (R05553, EC 4.1.3.38). Catalysed by 4-amino-4-deoxychorismate lyase: pabC (DUT67_08570).
  THF-polyglutamate <=> THF-polyglutamate. ATP + THF-polyglutamate(n) + L-Glutamate <=> ADP + Orthophosphate + THF-polyglutamate(n+1) (R04241, EC 6.3.2.17). Catalysed by dihydrofolate synthase / folylpolyglutamate synthase: folC.

Name of this pathway: Folate biosynthesis - Pectobacterium peruviense
KEGG pathway ppeu00790
Class: Metabolism > Metabolism of cofactors and vitamins

Modules complete in this genome:
  Tetrahydrofolate biosynthesis, GTP => THF (M00126)
  Molybdenum cofactor biosynthesis, GTP => molybdenum cofactor (M00880)
  PreQ1 biosynthesis, GTP => 7-Aminomethyl-7-deazaguanine (M00988)
